One subsystem of Path2Models BMID000000141186, a genome-scale metabolic model of Listeria innocua serovar 6a (strain CLIP 11262): 28 reactions and 37 genes.
The model assigns no subsystems; reactions are grouped by the KEGG pathway of their KEGG reaction, so a group may be only a fragment of its pathway. Arrows are two-way because the pipeline did not curate directions.

1. UTP:alpha-D-glucose-1-phosphate uridylyltransferase, EC 2.7.7.9
   H(+) + diphosphate(3-) + UDP-D-glucose(2-) <=> H(+) + UTP (3-) + alpha-D-glucose 1-phosphate(2-)  (intracellular)
   Genes: galU
   KEGG R00289

2. alpha-D-Glucose 1-phosphate 1,6-phosphomutase, EC 5.4.2.10, 5.4.2.2, 5.4.2.5, 5.4.2.6, 5.4.2.8
   alpha-D-glucose 6-phosphate(2-) <=> alpha-D-glucose 1-phosphate(2-)  (intracellular)
   Genes: LIN_RS13565
   KEGG R00959

3. UTP:N-acetyl-alpha-D-glucosamine-1-phosphate uridylyltransferase, EC 2.7.7.23
   H(+) + diphosphate(3-) + UDP-N-acetyl-alpha-D-glucosamine(2-) <=> H(+) + UTP (3-) + N-acetyl-alpha-D-glucosamine 1-phosphate(2-)  (intracellular)
   Genes: glmU
   KEGG R00416

4. Acetyl-CoA:D-glucosamine-1-phosphate N-acetyltransferase, EC 2.3.1.157
   H(+) + CoA + N-acetyl-alpha-D-glucosamine 1-phosphate(2-) <=> acetyl-CoA(4-) + alpha-D-glucosamine 1-phosphate(1-)  (intracellular)
   Genes: glmU
   KEGG R05332

5. acetyl-CoA:D-glucosamine-6-phosphate N-acetyltransferase, EC 2.3.1.4
   H(+) + CoA + N-acetyl-D-glucosamine 6-phosphate <=> acetyl-CoA(4-) + 2-ammonio-2-deoxy-D-glucopyranose 6-phosphate(1-)  (intracellular)
   Genes: nagA or nagA
   KEGG R02058

6. L-glutamine:D-fructose-6-phosphate isomerase (deaminating), EC 2.6.1.16
   L-glutamine zwitterion + beta-D-fructofuranose 6-phosphate(2-) <=> 2-ammonio-2-deoxy-D-glucopyranose 6-phosphate(1-) + L-glutamate  (intracellular)
   Genes: glmS or nagB or LIN_RS12600 or LIN_RS14930
   KEGG R00768

7. D-glucosamine-6-phosphate aminohydrolase (ketol isomerizing), EC 3.5.99.6
   H2O + 2-ammonio-2-deoxy-D-glucopyranose 6-phosphate(1-) <=> NH4(+) + beta-D-fructofuranose 6-phosphate(2-)  (intracellular)
   Genes: nagB or LIN_RS12600 or LIN_RS14930 or glmS
   KEGG R00765

8. alpha-D-Glucose 6-phosphate ketol-isomerase, EC 5.3.1.9
   beta-D-fructofuranose 6-phosphate(2-) <=> alpha-D-glucose 6-phosphate(2-)  (intracellular)
   Genes: LIN_RS12765
   KEGG R02740

9. Protein-N(pai)-phosphohistidine:sugar N(pai)-phosphotransferase, EC 2.7.1.69
   2 H(+) + alpha-D-glucose 6-phosphate(2-) + Protein histidine <=> D-glucopyranose + Protein N(pi)-phospho-L-histidine  (intracellular)
   Genes: LIN_RS05190
   KEGG R02738

10. Protein-N(pai)-phosphohistidine:sugar N(pai)-phosphotransferase, EC 2.7.1.69
   2 H(+) + D-mannopyranose 6-phosphate(2-) + Protein histidine <=> D-mannopyranose + Protein N(pi)-phospho-L-histidine  (intracellular)
   Genes: LIN_RS00100 or LIN_RS00105 or LIN_RS00110 or LIN_RS00115 or LIN_RS00730 or LIN_RS00735 or LIN_RS00740 or LIN_RS03975 or LIN_RS03980 or LIN_RS03985 or LIN_RS03990 or LIN_RS10820 or LIN_RS10835 or LIN_RS10840 or LIN_RS10845
   KEGG R02630

11. Protein-N(pai)-phosphohistidine:sugar N(pai)-phosphotransferase, EC 2.7.1.69
   2 H(+) + N-acetyl-beta-muramate 6-phosphate + Protein histidine <=> N-acetylmuramate + Protein N(pi)-phospho-L-histidine  (intracellular)
   Genes: LIN_RS05190
   KEGG R08559

12. ATP:D-mannose 6-phosphotransferase, EC 2.7.1.1, 2.7.1.7
   H(+) + D-mannopyranose 6-phosphate(2-) + ADP <=> D-mannopyranose + ATP  (intracellular)
   Genes: LIN_RS00100 or LIN_RS00105 or LIN_RS00110 or LIN_RS00115 or LIN_RS00730 or LIN_RS00735 or LIN_RS00740 or LIN_RS03975 or LIN_RS03980 or LIN_RS03985 or LIN_RS03990 or LIN_RS10820 or LIN_RS10835 or LIN_RS10840 or LIN_RS10845
   KEGG R01326

13. ATP:alpha-D-glucose 6-phosphotransferase, EC 2.7.1.1, 2.7.1.2
   H(+) + alpha-D-glucose 6-phosphate(2-) + ADP <=> ATP + alpha-D-glucose  (intracellular)
   Genes: LIN_RS07025
   KEGG R01786

14. Polyphosphate:D-glucose 6-phosphotransferase, EC 2.7.1.63
   an oligophosphate + alpha-D-glucose <=> an oligophosphate + alpha-D-glucose 6-phosphate(2-)  (intracellular)
   Genes: LIN_RS07025
   KEGG R02189

15. ATP:D-fructose 6-phosphotransferase, EC 2.7.1.1, 2.7.1.4
   H(+) + ADP + beta-D-fructofuranose 6-phosphate(2-) <=> beta-D-fructofuranose + ATP  (intracellular)
   Genes: LIN_RS04155
   KEGG R00760, R00867

16. D-mannose-6-phosphate aldose-ketose-isomerase, EC 5.3.1.8
   beta-D-fructofuranose 6-phosphate(2-) <=> D-mannopyranose 6-phosphate(2-)  (intracellular)
   Genes: manA
   KEGG R00772, R01819

17. D-mannose 6-phosphate 1,6-phosphomutase, EC 5.4.2.8
   alpha-D-mannose 1-phosphate(2-) <=> D-mannopyranose 6-phosphate(2-)  (intracellular)
   Genes: LIN_RS04395
   KEGG R01818

18. N-Acetyl-D-glucosamine-6-phosphate amidohydrolase, EC 3.5.1.25
   H2O + N-acetyl-D-glucosamine 6-phosphate <=> acetate + 2-ammonio-2-deoxy-D-glucopyranose 6-phosphate(1-)  (intracellular)
   Genes: nagA or nagA
   KEGG R02059

19. D-Glucosamine 1-phosphate 1,6-phosphomutase, EC 5.4.2.10, 5.4.2.2
   alpha-D-glucosamine 1-phosphate(1-) <=> 2-ammonio-2-deoxy-D-glucopyranose 6-phosphate(1-)  (intracellular)
   Genes: glmM
   KEGG R02060

20. UDP-glucose 4-epimerase, EC 5.1.3.2
   UDP-D-glucose(2-) <=> UDP-alpha-D-galactose  (intracellular)
   Genes: galE
   KEGG R00291

21. UDP-N-acetyl-D-glucosamine 2-epimerase, EC 3.2.1.-, 3.2.1.183, 5.1.3.14
   H2O + UDP-N-acetyl-alpha-D-glucosamine(2-) <=> H(+) + UDP + N-acetyl-alpha-D-mannosamine  (intracellular)
   Genes: wecB
   KEGG R00414

22. UDP-N-acetyl-D-glucosamine 2-epimerase, EC 5.1.3.14
   UDP-N-acetyl-alpha-D-glucosamine(2-) <=> UDP-N-acetyl-alpha-D-mannosamine  (intracellular)
   Genes: wecB
   KEGG R00420

23. Phosphoenolpyruvate:UDP-N-acetyl-D-glucosamine 1-carboxyvinyl-transferase, EC 2.5.1.7
   UDP-N-acetyl-alpha-D-glucosamine(2-) + phosphoenolpyruvate <=> UDP-N-acetyl-3-O-(1-carboxylatovinyl)-alpha-D-glucosamine + phosphate  (intracellular)
   Genes: murA or LIN_RS13955
   KEGG R00660

24. UDP-N-acetylmuramate:NADP+ oxidoreductase, EC 1.1.1.158
   H(+) + NADH(2-) + UDP-N-acetyl-3-O-(1-carboxylatovinyl)-alpha-D-glucosamine <=> UDP-N-acetyl-alpha-D-muramate + NAD(+)  (intracellular)
   Genes: murB
   KEGG R03191

25. UDP-N-acetylmuramate:NADP+ oxidoreductase, EC 1.1.1.158
   H(+) + UDP-N-acetyl-3-O-(1-carboxylatovinyl)-alpha-D-glucosamine + NADPH <=> NADP(+) + UDP-N-acetyl-alpha-D-muramate  (intracellular)
   Genes: murB
   KEGG R03192

26. N-Acetyl-D-glucosamine 6-phosphate 2-epimerase, EC 5.1.3.9
   N-acetyl-D-glucosamine 6-phosphate <=> N-acetyl-D-mannosamine-6-phosphate  (intracellular)
   Genes: LIN_RS15185
   KEGG R02087

27. [1,4-(N-Acetyl-beta-D-glucosaminyl)]n glycanohydrolase, EC 3.2.1.14
   H2O + chitin <=> N-acetyl-D-glucosaminide + chitin  (intracellular)
   Genes: chiB
   KEGG R02334, R06082

28. D-Mannitol:NAD+ 2-oxidoreductase, EC 3.2.1.14
   H2O + chitin <=> N-acetyl-D-glucosamine + chitin  (intracellular)
   Genes: chiB
   KEGG R01206, R06081

Genes: LIN_RS05190, LIN_RS12765, LIN_RS13565, LIN_RS07025, galU, LIN_RS00100, LIN_RS00105, LIN_RS00110, LIN_RS00115, LIN_RS00730, LIN_RS00735, LIN_RS00740, LIN_RS03975, LIN_RS03980, LIN_RS03985, LIN_RS03990, LIN_RS10820, LIN_RS10835, LIN_RS10840, LIN_RS10845, LIN_RS04155, manA, LIN_RS04395, galE, glmS, nagB, LIN_RS12600, LIN_RS14930, glmU, wecB, nagA, glmM, murA, LIN_RS13955, murB, LIN_RS15185, chiB

Subsystem: Amino sugar and nucleotide sugar metabolism